L-kynurenine degradation in Pedobacter hartonius

Class: Amino-acid degradation. Proteins placed by automatic annotation (unreviewed entries).

Sub-pathway: L-alanine and anthranilate from L-kynurenine
Step 1 of 1: kynureninase (EC 3.7.1.3). Genes: kynU (SAMN05443550_11634, A0A1H4HE30)
  3-hydroxy-L-kynurenine + H2O = 3-hydroxyanthranilate + L-alanine + H(+) [RHEA:25143]
  L-kynurenine + H2O = anthranilate + L-alanine + H(+) [RHEA:16813]
